Vesicle trafficking > Golgi-ER retrograde trafficking > Coat protein I (COPI) coatomer machinery > coat protein complex > cargo adaptor F-subcomplex
Chlamydomonas reinhardtii, MapMan bin assignment (PLAZA 5.0)

Identifier: 22.2.1.1.4
Parent bin: Vesicle trafficking > Golgi-ER retrograde trafficking > Coat protein I (COPI) coatomer machinery > coat protein complex
Child terms with annotated genes: Vesicle trafficking > Golgi-ER retrograde trafficking > Coat protein I (COPI) coatomer machinery > coat protein complex > cargo adaptor F-subcomplex > subunit beta (1); Vesicle trafficking > Golgi-ER retrograde trafficking > Coat protein I (COPI) coatomer machinery > coat protein complex > cargo adaptor F-subcomplex > subunit gamma (1); Vesicle trafficking > Golgi-ER retrograde trafficking > Coat protein I (COPI) coatomer machinery > coat protein complex > cargo adaptor F-subcomplex > subunit delta (1); Vesicle trafficking > Golgi-ER retrograde trafficking > Coat protein I (COPI) coatomer machinery > coat protein complex > cargo adaptor F-subcomplex > subunit zeta (1)

Vesicle trafficking > Golgi-ER retrograde trafficking > Coat protein I (COPI) coatomer machinery > coat protein complex > cargo adaptor F-subcomplex > subunit beta (1):
CHLRE_04g217921v5

Vesicle trafficking > Golgi-ER retrograde trafficking > Coat protein I (COPI) coatomer machinery > coat protein complex > cargo adaptor F-subcomplex > subunit gamma (1):
CHLRE_06g310750v5

Vesicle trafficking > Golgi-ER retrograde trafficking > Coat protein I (COPI) coatomer machinery > coat protein complex > cargo adaptor F-subcomplex > subunit delta (1):
- CHLRE_02g089100v5 (uncharacterized protein)

Vesicle trafficking > Golgi-ER retrograde trafficking > Coat protein I (COPI) coatomer machinery > coat protein complex > cargo adaptor F-subcomplex > subunit zeta (1):
CHLRE_08g371450v5
